Riboflavin biosynthesis in Candidatus Competibacter denitrificans Run_A_D11

Class: Cofactor biosynthesis. Proteins placed by automatic annotation (unreviewed entries).

Sub-pathway: 2-hydroxy-3-oxobutyl phosphate from D-ribulose 5-phosphate
Step 1 of 1: 3,4-dihydroxy-2-butanone-4-phosphate synthase (EC 4.1.99.12). Genes: ribB/A (BN873_210036, W6M7V7)
  D-ribulose 5-phosphate = (2S)-2-hydroxy-3-oxobutyl phosphate + formate + H(+) [RHEA:18457]

Sub-pathway: 5-amino-6-(D-ribitylamino)uracil from GTP
Step 2 of 4: diaminohydroxyphosphoribosylaminopyrimidine deaminase (EC 3.5.4.26); 5-amino-6-(5-phosphoribosylamino)uracil reductase (EC 1.1.1.193). Genes: ribD (BN873_210034, W6MC97)
  2,5-diamino-6-hydroxy-4-(5-phosphoribosylamino)-pyrimidine + H2O + H(+) = 5-amino-6-(5-phospho-D-ribosylamino)uracil + NH4(+) [RHEA:21868]
  5-amino-6-(5-phospho-D-ribitylamino)uracil + NADP(+) = 5-amino-6-(5-phospho-D-ribosylamino)uracil + NADPH + H(+) [RHEA:17845]

Sub-pathway: riboflavin from 2-hydroxy-3-oxobutyl phosphate and 5-amino-6-(D-ribitylamino)uracil
Step 1 of 2: 6,7-dimethyl-8-ribityllumazine synthase (EC 2.5.1.78). Genes: ribE (BN873_210037, W6M2R2)
  (2S)-2-hydroxy-3-oxobutyl phosphate + 5-amino-6-(D-ribitylamino)uracil = 6,7-dimethyl-8-(1-D-ribityl)lumazine + phosphate + 2 H2O + H(+) [RHEA:26152]
